KBase model GCF_000478905.1, a genome-scale metabolic model of Candidatus Pantoea carbekii: subsystems with one or two reactions
The model file names no subsystems; reactions are grouped by the subsystem or pathway that their identifiers have in BiGG, VMH, KEGG or MetaCyc, so a group may be only a fragment of its pathway.

Cysteine Metabolism
- H2O + ATP + GTP + Sulfate ⇌ Phosphate + PPi + GDP + H+ + APS in the cytosol. Sulfate adenyltransferase, encoded by HHS_RS00890 and HHS_RS00885.
- H2S2O3 + O-Acetyl-L-serine + trdrd → Acetate + H+ + Sulfite + L-Cysteine + trdox in the cytosol. O3-acetyl-L-serine:thiosulfate 2-amino-2-carboxyethyltransferase (reducing, L-cysteine-forming) (EC 2.5.1.47, 2.5.1.49), encoded by HHS_RS01970.

Methane metabolism
- ATP + D-fructose-6-phosphate ⇌ ADP + H+ + D-fructose-1,6-bisphosphate in the cytosol. ATP:D-fructose-6-phosphate 1-phosphotransferase (EC 2.7.1.11), encoded by HHS_RS00550.
- D-fructose-1,6-bisphosphate ⇌ Glycerone-phosphate + Glyceraldehyde3-phosphate in the cytosol. D-fructose-1,6-bisphosphate D-glyceraldehyde-3-phosphate-lyase (glycerone-phosphate-forming) (EC 4.1.2.13), encoded by HHS_RS00715.

Oxidative Phosphorylation
- FADH2 + Ubiquinone-8 → FAD + H+ + Ubiquinol-8 in the cytosol. succinate dehyrdogenase, encoded by (HHS_RS03820 and HHS_RS03825) or HHS_RS03835 or HHS_RS03830.
- 0.5 O2 [cytosol] + 2 H+ [cytosol] + Menaquinol 8 [cytosol] → H2O [cytosol] + 2 H+ [extracellular space] + Menaquinone 8 [cytosol]. cytochrome oxidase bd (menaquinol-8: 2 protons), encoded by HHS_RS04040 or HHS_RS03835 or HHS_RS04045 or HHS_RS04035.

superpathway of (Kdo)2-lipid A biosynthesis
- D-Arabinose5-phosphate ⇌ D-Ribulose5-phosphate in the cytosol. D-arabinose-5-phosphate aldose-ketose-isomerase (EC 5.3.1.13), encoded by HHS_RS01815.

(aminomethyl)phosphonate degradation
- H2O + PPi → 2 Phosphate + H+ in the cytosol. diphosphate phosphohydrolase (EC 3.6.1.1), encoded by HHS_RS01530.

Lipid A-core biosynthesis (E. coli K-12)
- 3 H+ + kdo2-lipid a + ADP-L-glycero-D-manno-heptose ⇌ ADP + heptosyl-kdo2-lipidA in the cytosol. heptosyltransferase I (LPS core synthesis) (EC 2.4.-.-), encoded by HHS_RS00505.
- ADP-L-glycero-D-manno-heptose + heptosyl-kdo2-lipidA ⇌ ADP + heptosyl-heptosyl-kdo2-lipidA in the cytosol. heptosyltransferase II (LPS core synthesis) (EC 2.-.-.-), encoded by HHS_RS00510.

Transport, extracellular
- L-Proline [extracellular space] + Na+ [extracellular space] ⇌ L-Proline [cytosol] + Na+ [cytosol]. Na+/Proline-L symporter, encoded by HHS_RS02940.
- Ca2+ [extracellular space] + H+ [cytosol] → Ca2+ [cytosol] + H+ [extracellular space]. calcium transport in/out via proton antiporter (EC 2.A.19.-.-), no gene assigned.

Transport, Vacuolar
- H2O [cytosol] → H2O [extracellular space]. H2Ot5, no gene assigned.

Purine and Pyrimidine Biosynthesis
- S-Dihydroorotate + Menaquinone 8 → Orotate + Menaquinol 8 in the cytosol. dihydroorotic acid (menaquinone-8) (EC 1.3.3.1), encoded by HHS_RS03620.

Cyanoamino acid metabolism
- L-Glutamate + L-3-Cyanoalanine ⇌ H2O + gamma-Glutamyl-beta-cyanoalanine in the cytosol. (5-Glutamyl)-peptide:amino-acid 5-glutamyltransferase (EC 2.3.2.2), encoded by HHS_RS04155.

Phenylalanine metabolism
- 2-Oxoglutarate + L-Phenylalanine ⇌ L-Glutamate + Phenylpyruvate in the cytosol. L-Phenylalanine:2-oxoglutarate aminotransferase (EC 2.6.1.1, 2.6.1.5, 2.6.1.57), encoded by HHS_RS02910.
- O2 + Phenylpyruvate → CO2 + 2-Hydroxyphenylacetate in the cytosol. Phenylpyruvate:oxygen oxidoreductase (hydroxylating,decarboxylating) (EC 1.13.11.27), encoded by HHS_RS01105.

superpathway of phospholipid biosynthesis I (bacteria)
- Glycerol-3-phosphate + strcoa → CoA + 1-octadecanoyl-sn-glycerol 3-phosphate in the cytosol. acyl-CoA:sn-glycerol-3-phosphate 1-O-acyltransferase (EC 2.3.1.15), encoded by HHS_RS03495.

Carbon fixation in photosynthetic organisms
- Sedoheptulose 1,7-bisphosphate ⇌ Glycerone-phosphate + D-Erythrose4-phosphate in the cytosol. Sedoheptulose 1,7-bisphosphate D-glyceraldehyde-3-phosphate-lyase (EC 4.1.2.-, 4.1.2.13), encoded by HHS_RS00715.
- D-fructose-6-phosphate + Glyceraldehyde3-phosphate ⇌ D-Xylulose5-phosphate + D-Erythrose4-phosphate in the cytosol. D-Fructose 6-phosphate:D-glyceraldehyde-3-phosphate glycolaldehyde transferase (EC 2.2.1.1), encoded by HHS_RS00705.

Peptidoglycan Metabolism
- ATP + NH3 + Undecaprenyl-diphospho-N-acetylmuramoyl-(N-acetylglucosamine)-L-alanyl-D-glutamyl-L-lysyl-D-alanyl-D-alanine → ADP + Phosphate + H+ + Undecaprenyl-diphospho-N-acetylmuramoyl-(N-acetylglucosamine)-L-alanyl-D-glutaminyl-L-lysyl-D-alanyl-D-alanine in the cytosol. Undecaprenyl-diphospho-N-acetylmuramoyl-(N-acetylglucosamine)- (EC 6.3.1.2), encoded by HHS_RS00420.

Pentose and glucuronate interconversions
- UTP + Glucose-1-phosphate ⇌ PPi + UDP-glucose in the cytosol. UTP:alpha-D-glucose-1-phosphate uridylyltransferase (EC 2.7.7.9), encoded by HHS_RS03100.

Galactose metabolism
- ATP + D-Tagatose 6-phosphate ⇌ ADP + H+ + D-Tagatose 1,6-biphosphate in the cytosol. ATP:D-tagatose-6-phosphate 1-phosphotransferase (EC 2.7.1.11, 2.7.1.144, 2.7.1.56), encoded by HHS_RS00550.

superoxide radicals degradation
- 2 H+ + 2 O2- → O2 + H2O2 in the cytosol. Superoxide:superoxide oxidoreductase (EC 1.15.1.1), encoded by HHS_RS00150.

superpathway of chorismate metabolism
- H2O + GTP → Formate + H+ + 7,8-Dihydroneopterin 3'-triphosphate in the cytosol. GTP 7,8-8,9-dihydrolase (EC 3.5.4.16), encoded by HHS_RS02845.
- 1-4-Dihydroxy-2-naphthoate + Farnesylfarnesylgeraniol → CO2 + PPi + 2-Demethylmenaquinol 8 in the cytosol. 1,4-dihydroxy-2-naphthoate octaprenyltransferase (EC 2.5.1.74), no gene assigned.

Citric Acid Cycle
- Fumarate + Menaquinol 8 ⇌ Succinate + Menaquinone 8 in the cytosol. fumarate reductase (EC 1.3.99.1), encoded by HHS_RS03825 or (HHS_RS03835 and HHS_RS03830) or (HHS_RS03820 and HHS_RS03825).
- Fumarate + 2-Demethylmenaquinol 8 ⇌ Succinate + 2-Demethylmenaquinone 8 in the cytosol. fumarate reductase (EC 1.3.99.1), encoded by HHS_RS03825 or (HHS_RS03835 and HHS_RS03830) or (HHS_RS03820 and HHS_RS03825).

Oxidoreduction of electron transfer metabolites
- NADH [cytosol] + 4.5 H+ [cytosol] + Ubiquinone-8 [cytosol] ⇌ NAD [cytosol] + 3.5 H+ [extracellular space] + Ubiquinol-8 [cytosol]. NADH dehydrogenase (ubiquinone-8 & 3.5 protons) (EC 1.6.5.3), encoded by HHS_RS02750 and HHS_RS02780 and HHS_RS02785 and HHS_RS02790 and HHS_RS02740 and HHS_RS02735 and HHS_RS02760 and HHS_RS02755 and HHS_RS02770 and HHS_RS02775 and HHS_RS02745 and HHS_RS02765 and HHS_RS02795.

Fructose and mannose metabolism
- D-fructose-1-phosphate ⇌ Glycerone-phosphate + D-Glyceraldehyde in the cytosol. D-Fructose 1-phosphate D-glyceraldehyde-3-phosphate-lyase (EC 4.1.2.13), encoded by HHS_RS00715.

heterolactic fermentation
- NAD + 6-Phospho-D-gluconate ⇌ NADH + CO2 + D-Ribulose5-phosphate in the cytosol. rxn11040 (EC 1.1.1.343, 1.1.1.44), encoded by HHS_RS02880.

ATP biosynthesis
- ADP [cytosol] + Phosphate [cytosol] + 4 H+ [extracellular space] ⇌ H2O [cytosol] + ATP [cytosol] + 3 H+ [cytosol]. F(1)-ATPase (EC 3.6.3.14, 7.1.2.2), encoded by HHS_RS00240 and HHS_RS00230 and HHS_RS00235 and HHS_RS00245 and HHS_RS00250.

adenosylcobalamin biosynthesis II (aerobic)
- S-Adenosyl-L-methionine + UroporphyrinogenIII ⇌ S-Adenosyl-homocysteine + H+ + Precorrin 1 in the cytosol. S-adenosyl-L-methionine:uroporphyrinogen-III C-methyltransferase (EC 2.1.1.107), encoded by HHS_RS00880.
- S-Adenosyl-L-methionine + Precorrin 1 ⇌ S-Adenosyl-homocysteine + Precorrin 2 in the cytosol. S-adenosyl-L-methionine:precorrin-1 C-methyltransferase (EC 2.1.1.107), encoded by HHS_RS00880.

aerobic respiration I (cytochrome c)
- Succinate + Ubiquinone-8 ⇌ Fumarate + Ubiquinol-8 in the cytosol. fumarate reductase complex (i.e. FRD, involved in anaerobic respiration, repressed in aerobic respiration) (EC 1.3.5.1, 1.3.99.1), encoded by HHS_RS03825 or (HHS_RS03835 and HHS_RS03830) or (HHS_RS03820 and HHS_RS03825).

Taurine and hypotaurine metabolism
- O2 + 2-Oxoglutarate + Taurine → CO2 + Succinate + Sulfite + Aminoacetaldehyde in the cytosol. Taurine, 2-oxoglutarate:O2 oxidoreductase (sulfite-forming) (EC 1.14.11.17), encoded by HHS_RS01150.

Methionine and cysteine metabolism
- Succinate + H+ + Cystathionine ⇌ L-Cysteine + O-Succinyl-L-homoserine in the cytosol. O-Succinyl-L-homoserine succinate-lyase (adding cysteine) (EC 2.5.1.48), encoded by HHS_RS00590.

Carbon fixation pathways in prokaryotes
- Fumarate + FADH2 → FAD + Succinate + H+ in the cytosol. Succinate:(acceptor) oxidoreductase (EC 1.3.99.1), encoded by HHS_RS03835 or HHS_RS03830 or (HHS_RS03820 and HHS_RS03825).

Starch and sucrose metabolism
- H2O + TRHL ⇌ 2 D-Glucose in the cytosol. alpha,alpha-Trehalose glucohydrolase (EC 3.2.1.28), encoded by HHS_RS03380.

superpathway of cytosolic glycolysis (plants), pyruvate dehydrogenase and TCA cycle
- NAD + CoA + 2-Oxoglutarate ⇌ NADH + CO2 + Succinyl-CoA in the cytosol. 2-Oxoglutarate dehydrogenase complex (EC 1.2.1.M9, 1.2.4.2, 1.8.1.4), encoded by HHS_RS03815 or HHS_RS03810.

Nucleotide Metabolism
- AMP + Triphosphate ⇌ ADP + PPi in the cytosol. adenylate kinase (Inorganic triphosphate), encoded by HHS_RS03980.

superpathway of histidine, purine, and pyrimidine biosynthesis
- S-Dihydroorotate + Ubiquinone-8 → Orotate + Ubiquinol-8 in the cytosol. (S)-dihydroorotate:quinone oxidoreductase (EC 1.3.3.1, 1.3.5.2), encoded by HHS_RS03620.

Transport, Outer Membrane Porin
- K+ [extracellular space] ⇌ K+ [cytosol]. Potassium uptake (EC 1.A.1.-.-), encoded by HHS_RS01425.

beta-Alanine metabolism
- L-Aspartate + H+ → CO2 + beta-Alanine in the cytosol. L-aspartate 1-carboxy-lyase (beta-alanine-forming) (EC 4.1.1.11, 4.1.1.15), no gene assigned.
- ATP + beta-Alanine + Pantoate → PPi + AMP + 2 H+ + PAN in the cytosol. (R)-Pantoate:beta-alanine ligase (AMP-forming) (EC 6.3.2.1), encoded by HHS_RS02320.

Respiration
- NADP + H+ + Reducedferredoxin ⇌ NADPH + Oxidizedferredoxin in the cytosol. Ferredoxin:NADP+ oxidoreductase (EC 1.18.1.2), encoded by HHS_RS00560.

sedoheptulose bisphosphate bypass
- ATP + Sedoheptulose7-phosphate ⇌ ADP + H+ + Sedoheptulose 1,7-bisphosphate in the cytosol. ATP:Sedoheptulose 7-phosphate 1-phosphotransferase (EC 2.7.1.11), encoded by HHS_RS00550.

pentose phosphate pathway (oxidative branch) I
- NADP + D-glucose-6-phosphate ⇌ NADPH + H+ + 6-phospho-D-glucono-1-5-lactone in the cytosol. D-glucose-6-phosphate:NADP+ 1-oxidoreductase (EC 1.1.1.363, 1.1.1.49), encoded by HHS_RS03030.

Nucleotides and nucleic acids
- CO2 + H2O2 + H+ + Allantoin → 2 H2O + O2 + Urate in the cytosol. uricase (EC 1.7.3.3), no gene assigned.

L-lysine biosynthesis I
- Pyruvate + L-Aspartate4-semialdehyde → 2 H2O + H+ + Dihydrodipicolinate in the cytosol. L-Aspartate-4-semialdehyde hydro-lyase (adding pyruvate and cyclizing) (EC 4.2.1.52), no gene assigned.

Alternate Carbon Metabolism
- CO2 + 2 NH3 + Ureidoglycolate → 2 H2O + 2 H+ + Allantoate in the cytosol. allantoate amidohydrolase (EC 3.5.3.9), no gene assigned.

D-Alanine metabolism
- ATP + 2 D-Alanine → ADP + Phosphate + H+ + Ala-Ala in the cytosol. D-AlanineD-Alanine ligase (ADP-forming) (EC 6.3.2.4), no gene assigned.

Valine, leucine and isoleucine degradation
- NADH + NH3 + H+ + 4MOP → H2O + NAD + L-Leucine in the cytosol. L-leucine:NAD+ oxidoreductase(deaminating) (EC 1.4.1.9), no gene assigned.
- NADH + NH3 + H+ + 3-Methyl-2-oxobutanoate → H2O + NAD + L-Valine in the cytosol. L-Valine:NAD+ oxidoreductase(deaminating) (EC 1.4.1.-, 1.4.1.23, 1.4.1.9), no gene assigned.

Teichoic acid biosynthesis
- Isopentenyldiphosphate + all-trans-Hexaprenyl diphosphate → PPi + H+ + all-trans-Heptaprenyl diphosphate in the cytosol. trans-hexaprenyltranstransferase (EC 2.5.1.-, 2.5.1.30), no gene assigned.

Valine, leucine, and isoleucine metabolism
- NAD + 2-Isopropylmalate → NADH + CO2 + 4MOP in the cytosol. 3-isopropylmalate dehydrogenase, no gene assigned.

L-proline biosynthesis II (from arginine)
- CO2 + NH3 + Ornithine → H2O + 2 H+ + Citrulline in the cytosol. L-Citrulline N5-carbamoyldihydrolase (EC 3.5.1.20), no gene assigned.

Fatty Acid Metabolism
- 7 NADH + PPi + AMP + 8 Acetyl-CoA + 2 H+ + 6 FADH2 → 7 H2O + ATP + 7 NAD + 8 CoA + 6 FAD + hexadecenoate in the cytosol. Fatty acid oxidation (n-C16:1), no gene assigned.
- 3 H2O + 3 NADP + CoA + CO2 + hexadecenoate → 3 NADPH + O2 + 4 H+ + Malonyl-CoA + Myristic acid in the cytosol. fatty acid synthase (n-C16:1), no gene assigned.

L-leucine degradation I
- NAD + CoA + 4MOP → NADH + CO2 + Isovaleryl-CoA in the cytosol. 4-methyl-2-oxopentanoate:NAD+ oxidoreductase (CoA-mehtylpropanoylating) (EC 1.2.1.25), no gene assigned.

Nitrogen metabolism
- H2O + CO2 → H+ + H2CO3 in the cytosol. carbonate hydro-lyase (carbon-dioxide-forming) (EC 4.2.1.1), no gene assigned.

Glycerolipid metabolism
- NAD + Glycerol → NADH + H+ + D-Glyceraldehyde in the cytosol. Glycerol:NAD+ oxidoreductase (EC 1.1.1.-, 1.1.1.1, 1.1.1.21), no gene assigned.

Alanine and Aspartate Metabolism
- NH3 + Pyruvate + FADH2 → H2O + FAD + H+ + D-Alanine in the cytosol. D-Amino acid dehydrogenase (EC 1.4.99.1), no gene assigned.

Fatty acid synthesis
- 16 NADPH + 15 H+ + Acetoacetyl-ACP + 7 Malonyl-acyl-carrierprotein- → 8 H2O + 16 NADP + 7 CO2 + 7 ACP + Octadecanoyl-ACP in the cytosol. Fatty acid biosynthesis (n-C18:0), no gene assigned.

long-chain fatty acid activation
- ATP + CoA + Myristic acid → PPi + AMP + H+ + Myristoyl-CoA in the cytosol. acyl-coenzyme A ligase (EC 6.2.1.3), no gene assigned.

Threonine and Lysine Metabolism
- NADPH + NH3 + 2 H+ + tetrahydrodipicolinate → NADP + meso-2,6-Diaminopimelate in the cytosol. diaminopimelate dehydrogenase, no gene assigned.

L-isoleucine degradation I
- NAD + CoA + 3MOP → NADH + CO2 + 2-Methylbutyryl-CoA in the cytosol. (S)-3-methyl-2-oxopentanoate:NAD+ 2-oxidoreductase (CoA-methylbutanoylating) (EC 1.2.1.-, 1.2.1.25), no gene assigned.